# Oxidative phosphorylation - Edaphobacter sp. 12200R-103
KEGG pathway eda00190
Organism: Edaphobacter sp. 12200R-103 (Prokaryotes > Bacteria > Acidobacteriota > Edaphobacter)
Derived from the reference map by orthology, which does not show that the pathway is active here.
Class: Metabolism > Energy metabolism

Reactions:
  Ubiquinone + NADH + H+ => Ubiquinol + NAD+. Ubiquinone + NADH + H+ + 4 H+ <=> Ubiquinol + NAD+ + 4 H+ (R11945, EC 7.1.1.2). Catalysed by NADH-quinone oxidoreductase subunit A: ndhC (GWR55_07375).

Other genes on the map:
  GWR55_07710: NADH-quinone oxidoreductase subunit
  GWR55_07380: NADH-quinone oxidoreductase subunit

Modules complete in this genome:
  NADH:quinone oxidoreductase, prokaryotes (M00144)
  Cytochrome c oxidase, prokaryotes (M00155)
  F-type ATPase, prokaryotes and chloroplasts (M00157)
